UMP biosynthesis via de novo pathway in Nicator chloris

Class: Pyrimidine metabolism. Proteins placed by automatic annotation (unreviewed entries).

Sub-pathway: orotate from (S)-dihydroorotate (quinone route)
Step 1 of 1: dihydroorotate dehydrogenase (quinone) (EC 1.3.5.2). Genes: Dhodh (NICCHL_R08906, A0A852HDI8)
  (S)-dihydroorotate + a quinone = orotate + a quinol [RHEA:30187]

Sub-pathway: UMP from orotate
Step 2 of 2: orotidine-5'-phosphate decarboxylase (EC 4.1.1.23); orotate phosphoribosyltransferase (EC 2.4.2.10). Genes: Umps (NICCHL_R03581, A0A852IAS1)
  orotidine 5'-phosphate + H(+) = UMP + CO2 [RHEA:11596]
  orotidine 5'-phosphate + diphosphate = orotate + 5-phospho-alpha-D-ribose 1-diphosphate [RHEA:10380]
